Organism: Capsicum annuum
Source: MapMan bin assignment (PLAZA 5.0)

Platform ATPase component (10):
CAN.G1166.32, CAN.G1169.14, CAN.G1330.41, CAN.G1495.15, CAN.G1495.17, CAN.G1755.4, CAN.G309.14, CAN.G410.45, CAN.G707.5, CAN.G900.46

Component (2):
CAN.G170.102, CAN.G170.103

Component (1):
CAN.G1209.44

MapMan bin: Protein homeostasis > ubiquitin-proteasome system > membrane-associated protein degradation > CDC48-NPL4-UFD1 chaperone complex
Identifier: 19.2.4.1
Parent bin: Protein homeostasis > ubiquitin-proteasome system > membrane-associated protein degradation
Child terms with annotated genes: Protein homeostasis > ubiquitin-proteasome system > membrane-associated protein degradation > CDC48-NPL4-UFD1 chaperone complex > platform ATPase component CDC48 (10); Protein homeostasis > ubiquitin-proteasome system > membrane-associated protein degradation > CDC48-NPL4-UFD1 chaperone complex > component UFD1 (2); Protein homeostasis > ubiquitin-proteasome system > membrane-associated protein degradation > CDC48-NPL4-UFD1 chaperone complex > component NPL4 (1)
